# miR-1197-3p (seed AGGACAC)

Organism: Mus musculus
Source: TargetScanHuman 8.0
Method: default predictions from seed matches in 3' UTRs; a lower score predicts stronger repression; sites lie in this species' sequence aligned to the human 3' UTR, and genes are matched by the human symbol

Members: mmu-miR-1197-3p UAGGACACAUGGUCUACUUCU

Cumulative weighted context++ score -0.4 or lower (12):
Arfgap2, Arid2, Atp6v0c, Cbfa2t2, Cimap1d, Cyb561d1, Grm4, Leprotl1, Mars2, Neo1, Pde7a, Tnrc6a

Score from -0.4 to -0.2 (58):
- Cmtm4 (CKLF-like MARVEL transmembrane domain containing 4)
- Eif4e3 (eukaryotic translation initiation factor 4E member 3)
- Srl (sarcalumenin)
- Cops2 (COP9 signalosome subunit 2)
- Ndel1 (nudE neurodevelopment protein 1 like 1)
- Fam53a (family with sequence similarity 53, member A)
- Arglu1 (arginine and glutamate rich 1)
- Hao1 (hydroxyacid oxidase 1, liver)
- Rbpj (recombination signal binding protein for immunoglobulin kappa J region)
- Zc2hc1c (zinc finger, C2HC-type containing 1C)
- Egr2 (early growth response 2)
- Tmem47 (transmembrane protein 47)
- Add3 (adducin 3)
- Bace2 (beta-site APP-cleaving enzyme 2)
- Dcx (doublecortin)
- Ppargc1b (peroxisome proliferative activated receptor, gamma, coactivator 1 beta)
- Nmnat2 (nicotinamide nucleotide adenylyltransferase 2)
- Plgrkt (plasminogen receptor, C-terminal lysine transmembrane protein)
- Tet3 (tet methylcytosine dioxygenase 3)
- RP11-20I23.1
- Celf1 (CUGBP, Elav-like family member 1)
- Srr (serine racemase)
- KIAA0947
- Smug1 (single-strand selective monofunctional uracil DNA glycosylase)
- Fchsd2 (FCH and double SH3 domains 2)
- Hnrnpab (heterogeneous nuclear ribonucleoprotein A/B)
- Zscan29 (zinc finger SCAN domains 29)
- Sestd1 (SEC14 and spectrin domains 1)
- Ubfd1 (ubiquitin family domain containing 1)
- Septin11 (septin 11)
- Btn2a2 (butyrophilin, subfamily 2, member A2)
- Tenm1 (teneurin transmembrane protein 1)
- Metap1 (methionyl aminopeptidase 1)
- CTA-299D3.8
- Atp1b3 (ATPase, Na+/K+ transporting, beta 3 polypeptide)
- Ppp1r26 (protein phosphatase 1, regulatory subunit 26)
- Grik3 (glutamate receptor, ionotropic, kainate 3)
- Ccdc88a (coiled coil domain containing 88A)
- Cbx3 (chromobox 3)
- BTN2A1
- Ipo7 (importin 7)
- Mgmt (O-6-methylguanine-DNA methyltransferase)
- ASAH2B
- Bzw1 (basic leucine zipper and W2 domains 1)
- Plpp3 (phospholipid phosphatase 3)
- Aftph (aftiphilin)
- Hs3st2 (heparan sulfate (glucosamine) 3-O-sulfotransferase 2)
- Marchf6 (membrane associated ring-CH-type finger 6)
- Ubap1 (ubiquitin-associated protein 1)
- KIAA1211L
- Epb41l4a (erythrocyte membrane protein band 4.1 like 4a)
- Vma21 (VMA21 vacuolar H+-ATPase homolog (S. cerevisiae))
- Hs2st1 (heparan sulfate 2-O-sulfotransferase 1)
- Tspan3 (tetraspanin 3)
- Drgx (dorsal root ganglia homeobox)
- Hrk (harakiri, BCL2 interacting protein (contains only BH3 domain))
- Lzic (leucine zipper and CTNNBIP1 domain containing)
- Paxbp1 (PAX3 and PAX7 binding protein 1)

Score weaker than -0.2, or not scored (111):
Abi2, Ago1, Ankrd17, Arsg, Asah2, Atp2b2, Brwd3, Btbd7, Btd, C6orf47, Cacna1a, Camkk2, Caprin1, Cbl, Ccdc9, Cenpo, Chd7, Ckap5, Clec14a, Clstn1, Creb1, Crem, Crtc3, Ctdspl2, Dbnl,
Ddx3x, Dnaaf19, Dnajc18, Dtx1, Dyrk2, Ece1, Eif5, Emc7, Epb41l1, Extl1, Farsb, Fbxo32, Gdi2, Glg1, Gzf1, Hs3st3b1, Inhbc, Isl2, Kcmf1, KIAA0355, KIAA2018, Klf13, Lmx1b, Lonrf2, Lrp4,
Map3k1, Map3k9, Mapk10, Mat2a, Mbnl3, Mmab, Mmp16, Nfib, Nfix, Nlk, Npffr1, Oaz2, Otud7a, Pcgf5, Pcyox1, Pde9a, Phb2, Pik3c2b, Ptchd1, Ptgr3, Qtman, Rab22a, Rbfox2, Rcn2, Reps2,
Scn2a, Sema4g, Sesn3, Sgsm1, Sh3pxd2a, Shroom4, Slc25a25, Slc25a36, Slc29a1, Slc72a1, Smc3, Snd1, Socs5, Spock1, Ssh1, Synrg, Syt2, Tada2a, Tmcc3, Tmem260, Tnik, Traf3ip2, Trnp1, Ube4a, Ubxn7,
Upf3b, Usp34, Usp49, Utp4, Xkr4, Xpo4, Xrcc5, Zbtb41, Zfp827, Zranb1, Zswim5
